A KEGG organism pathway
Organism: Parvicella tangerina (Prokaryotes > Bacteria > Bacteroidota > Parvicella)
The steps and any description are KEGG's general ones. This genome's genes are matched to them by orthology.
Only part of this genome's gene assignments is listed here.

Genes
* icd2 (CRYO30217_03179): Isocitrate dehydrogenase [NADP] 2 [K00031; EC 1.1.1.42]
* CRYO30217_01668: hypothetical protein [K00869; EC 2.7.1.36]
* yngG (CRYO30217_00636): Hydroxymethylglutaryl-CoA lyase YngG [K01640; EC 4.1.3.4]
* CRYO30217_01345: Long-chain-fatty-acid--CoA ligase FadD15 [K01897; EC 6.2.1.3]
* sodA (CRYO30217_03142): Superoxide dismutase [Mn] [K04564; EC 1.15.1.1]

The pathway described above: Peroxisome - Parvicella tangerina
KEGG pathway ptan04146
Class: Cellular Processes > Transport and catabolism
